Coenzyme metabolism > chlorophyll metabolism > chlorophyll biosynthesis > magnesium-chelatase complex
Capsicum annuum, MapMan bin assignment (PLAZA 5.0)

Identifier: 7.13.1.1
Parent bin: Coenzyme metabolism > chlorophyll metabolism > chlorophyll biosynthesis
Child terms with annotated genes: Coenzyme metabolism > chlorophyll metabolism > chlorophyll biosynthesis > magnesium-chelatase complex > component CHLD (1); Coenzyme metabolism > chlorophyll metabolism > chlorophyll biosynthesis > magnesium-chelatase complex > component CHLH (1); Coenzyme metabolism > chlorophyll metabolism > chlorophyll biosynthesis > magnesium-chelatase complex > component CHLI (1); Coenzyme metabolism > chlorophyll metabolism > chlorophyll biosynthesis > magnesium-chelatase complex > accessory component GUN4 (1)

Coenzyme metabolism > chlorophyll metabolism > chlorophyll biosynthesis > magnesium-chelatase complex > component CHLD (1):
CAN.G676.47

Coenzyme metabolism > chlorophyll metabolism > chlorophyll biosynthesis > magnesium-chelatase complex > component CHLH (1):
CAN.G676.69

Coenzyme metabolism > chlorophyll metabolism > chlorophyll biosynthesis > magnesium-chelatase complex > component CHLI (1):
CAN.G168.8

Coenzyme metabolism > chlorophyll metabolism > chlorophyll biosynthesis > magnesium-chelatase complex > accessory component GUN4 (1):
CAN.G65.172
